Cell cycle organisation > DNA replication > maturation > ribonuclease H2 complex
Prasinoderma coloniale, MapMan bin assignment (PLAZA 5.0)

Identifier: 13.2.4.1
Parent bin: Cell cycle organisation > DNA replication > maturation
Child terms with annotated genes: Cell cycle organisation > DNA replication > maturation > ribonuclease H2 complex > subunit B (1); Cell cycle organisation > DNA replication > maturation > ribonuclease H2 complex > subunit C (1)

Cell cycle organisation > DNA replication > maturation > ribonuclease H2 complex > subunit B (1):
PRCOL_00004174

Cell cycle organisation > DNA replication > maturation > ribonuclease H2 complex > subunit C (1):
- PRCOL_00005799
